AGORA2 Barnesiella intestinihominis ERR2221140: Terpenoid backbone biosynthesis
Organism: Barnesiella intestinihominis ERR2221140
12 reactions and 7 genes.

1. 1-deoxy-D-xylulose 5-phosphate synthase (DXPS), EC 4.1.3.37
   Glyceraldehyde 3-phosphate + proton + Pyruvate -> Carbon dioxide + 1-deoxy-D-xylulose 5-phosphate  (cytosol)
   Genes: ERR2221140.contigs.RAST.CDS.3006

2. 1-deoxy-D-xylulose reductoisomerase, reversible (DXPRIr), EC 1.1.1.267
   1-deoxy-D-xylulose 5-phosphate + proton + Nicotinamide adenine dinucleotide phosphate - reduced <-> 2-C-methyl-D-erythritol 4-phosphate + Nicotinamide adenine dinucleotide phosphate  (cytosol)
   Genes: ERR2221140.contigs.RAST.CDS.1777

3. 2-C-methyl-D-erythritol 4-phosphate cytidylyltransferase (MEPCT), EC 2.7.7.60
   2-C-methyl-D-erythritol 4-phosphate + CTP + proton -> 4-(cytidine 5-diphospho)-2-C-methyl-D-erythritol + Diphosphate  (cytosol)
   Genes: ERR2221140.contigs.RAST.CDS.2368

4. 4-(cytidine 5-diphospho)-2-C-methyl-D-erythritol kinase (CDPMEK), EC 2.7.1.148
   4-(cytidine 5-diphospho)-2-C-methyl-D-erythritol + ATP -> 2-phospho-4-(cytidine 5-diphospho)-2-C-methyl-D-erythritol + ADP + proton  (cytosol)
   Genes: ERR2221140.contigs.RAST.CDS.2736

5. 2-C-methyl-D-erythritol 2,4-cyclodiphosphate synthase (MECDPS), EC 4.6.1.12
   2-phospho-4-(cytidine 5-diphospho)-2-C-methyl-D-erythritol -> 2-C-methyl-D-erythritol 2,4-cyclodiphosphate + CMP  (cytosol)
   Genes: ERR2221140.contigs.RAST.CDS.2271

6. 2C-methyl-D-erythritol 2,4 cyclodiphosphate dehydratase (MECDPDH2), EC 1.17.7.1
   2-C-methyl-D-erythritol 2,4-cyclodiphosphate + Nicotinamide adenine dinucleotide - reduced -> 1-hydroxy-2-methyl-2-(E)-butenyl 4-diphosphate + Water + Nicotinamide adenine dinucleotide  (cytosol)
   Genes: ERR2221140.contigs.RAST.CDS.1324

7. 1-hydroxy-2-methyl-2-(E)-butenyl 4-diphosphate reductase (dmpp) (DMPPS), EC 1.17.1.2
   1-hydroxy-2-methyl-2-(E)-butenyl 4-diphosphate + proton + Nicotinamide adenine dinucleotide - reduced -> Dimethylallyl diphosphate + Water + Nicotinamide adenine dinucleotide  (cytosol)
   Genes: ERR2221140.contigs.RAST.CDS.338

8. 4-hydroxy-3-methylbut-2-enyl diphosphate reductase (NADP), reversible (DMPPS2r), EC 1.17.1.2
   1-hydroxy-2-methyl-2-(E)-butenyl 4-diphosphate + proton + Nicotinamide adenine dinucleotide phosphate - reduced <-> Dimethylallyl diphosphate + Water + Nicotinamide adenine dinucleotide phosphate  (cytosol)
   Genes: ERR2221140.contigs.RAST.CDS.338

9. 1-hydroxy-2-methyl-2-(E)-butenyl 4-diphosphate reductase (ipdp) (IPDPS), EC 1.17.1.2
   1-hydroxy-2-methyl-2-(E)-butenyl 4-diphosphate + proton + Nicotinamide adenine dinucleotide - reduced -> Water + Isopentenyl diphosphate + Nicotinamide adenine dinucleotide  (cytosol)
   Genes: ERR2221140.contigs.RAST.CDS.338

10. all-trans-Heptaprenyltransferase (HETT), EC 2.5.1.90
   all-trans-Heptaprenyl diphosphate + Isopentenyl diphosphate -> all-trans-Octaprenyl diphosphate + Diphosphate  (cytosol)

11. prenyl transferase (PREN), EC 2.5.1.30
   Farnesyl diphosphate + 4 Isopentenyl diphosphate -> all-trans-Heptaprenyl diphosphate + 4 Diphosphate  (cytosol)

12. isopentenyl-diphosphateNAD(P)+ oxidoreductase (IPDPS2), EC 1.17.1.2
   1-hydroxy-2-methyl-2-(E)-butenyl 4-diphosphate + proton + Nicotinamide adenine dinucleotide phosphate - reduced -> Water + Isopentenyl diphosphate + Nicotinamide adenine dinucleotide phosphate  (cytosol)
   Genes: ERR2221140.contigs.RAST.CDS.338

Genes: ERR2221140.contigs.RAST.CDS.2736, ERR2221140.contigs.RAST.CDS.338, ERR2221140.contigs.RAST.CDS.1777, ERR2221140.contigs.RAST.CDS.3006, ERR2221140.contigs.RAST.CDS.1324, ERR2221140.contigs.RAST.CDS.2271, ERR2221140.contigs.RAST.CDS.2368